Propanoate metabolism - Pleionea litopenaei
KEGG pathway plei00640
Organism: Pleionea litopenaei (Prokaryotes > Bacteria > other Gammaproteobacteria > Pleionea)
Genes are placed on KEGG's reference pathway by orthology. The organism may not use every step.
Class: Metabolism > Carbohydrate metabolism

[Methylcitrate cycle (module M00982, complete in this genome)]
1) Oxaloacetate + Propanoyl-CoA <=> 2-Methylcitrate. 2-Methylcitrate + CoA <=> Propanoyl-CoA + Oxaloacetate + H2O (R00931, EC 2.3.3.5). Catalysed by 2-methylcitrate synthase: prpC (Q9312_04255).
2) 2-Methylcitrate => 2-Methyl-trans-aconitate. 2-Methylcitrate <=> 2-Methyl-trans-aconitate + H2O (R11263, EC 4.2.1.117). Catalysed by 2-methylcitrate dehydratase (2-methyl-trans-aconitate forming): acnD (Q9312_18410).
3) 2-Methyl-trans-aconitate <=> (Z)-But-2-ene-1,2,3-tricarboxylate (R11264, EC 5.3.3.-). Catalysed by 2-methylaconitate isomerase: prpF (Q9312_18415).
4) (Z)-But-2-ene-1,2,3-tricarboxylate <=> (2S,3R)-3-Hydroxybutane-1,2,3-tricarboxylate. (2S,3R)-3-Hydroxybutane-1,2,3-tricarboxylate <=> (Z)-But-2-ene-1,2,3-tricarboxylate + H2O (R04425, EC 4.2.1.99). Catalysed by aconitate hydratase 2 / 2-methylisocitrate dehydratase: acnB (Q9312_04220); aconitate hydratase A / 2-methylisocitrate dehydratase: acnA (Q9312_00170).
5) (2S,3R)-3-Hydroxybutane-1,2,3-tricarboxylate <=> Succinate. (2S,3R)-3-Hydroxybutane-1,2,3-tricarboxylate <=> Pyruvate + Succinate (R00409, EC 4.1.3.30). Catalysed by methylisocitrate lyase: prpB (Q9312_04260).
6) Succinate => Fumarate. Quinone + Succinate <=> Hydroquinone + Fumarate (R02164, EC 1.3.5.1). Catalysed by succinate dehydrogenase flavoprotein subunit: sdhA (Q9312_03460); succinate dehydrogenase iron-sulfur subunit: Q9312_03455; succinate dehydrogenase cytochrome b subunit: sdhC (Q9312_03470); succinate dehydrogenase membrane anchor subunit: sdhD (Q9312_03465).
7) Fumarate => (S)-Malate. (S)-Malate <=> Fumarate + H2O (R01082, EC 4.2.1.2). Catalysed by fumarate hydratase, class I: Q9312_04265; fumarate hydratase, class II: Q9312_00175.
8) (S)-Malate => Oxaloacetate. (S)-Malate + NAD+ <=> Oxaloacetate + NADH + H+ (R00342, EC 1.1.1.37). Catalysed by malate dehydrogenase: Q9312_14400.

[Further reactions]
- Propanoyl-CoA <=> Propenoyl-CoA. Electron-transferring flavoprotein + Propanoyl-CoA <=> Reduced electron-transferring flavoprotein + Propenoyl-CoA (R04432, EC 1.3.8.1). Catalysed by butyryl-CoA dehydrogenase: Q9312_04930.
- Propenoyl-CoA <=> 3-Hydroxypropionyl-CoA. 3-Hydroxypropionyl-CoA <=> Propenoyl-CoA + H2O (R03045, EC 4.2.1.17). Catalysed by 3-hydroxyacyl-CoA dehydrogenase / enoyl-CoA hydratase / 3-hydroxybutyryl-CoA epimerase: fadJ (Q9312_00735); 3-hydroxyacyl-CoA dehydrogenase / enoyl-CoA hydratase / 3-hydroxybutyryl-CoA epimerase / enoyl-CoA isomerase: fadB (Q9312_12790).
- Propanoyl-CoA <=> Propionyladenylate. Propionyladenylate + CoA <=> AMP + Propanoyl-CoA (R00926, EC 6.2.1.1, 6.2.1.17). Catalysed by acetyl-CoA synthetase: acs (Q9312_04580), acs (Q9312_15355); propionyl-CoA synthetase: Q9312_10065.
- Propionyladenylate <=> Propanoate. ATP + Propanoate <=> Diphosphate + Propionyladenylate (R01354, EC 6.2.1.1, 6.2.1.17). Catalysed by acetyl-CoA synthetase: acs; propionyl-CoA synthetase: Q9312_10065.
- Thiamin diphosphate + 2-Oxobutanoate => 2-(alpha-Hydroxypropyl)thiamine diphosphate. 2-Oxobutanoate + Thiamin diphosphate <=> 2-(alpha-Hydroxypropyl)thiamine diphosphate + CO2 (R10996, EC 1.2.4.4). Catalysed by 2-oxoisovalerate dehydrogenase E1 component subunit alpha: pdhA (Q9312_03600); 2-oxoisovalerate dehydrogenase E1 component subunit beta: Q9312_03605.
- 2-(alpha-Hydroxypropyl)thiamine diphosphate + Enzyme N6-(lipoyl)lysine <=> Enzyme N6-(S-propyldihydrolipoyl)lysine + Thiamin diphosphate (R10997, EC 1.2.4.4). Catalysed by 2-oxoisovalerate dehydrogenase E1 component subunit alpha: pdhA; 2-oxoisovalerate dehydrogenase E1 component subunit beta: Q9312_03605.
- Enzyme N6-(S-propyldihydrolipoyl)lysine => Enzyme N6-(dihydrolipoyl)lysine + Propanoyl-CoA. Propanoyl-CoA + Enzyme N6-(dihydrolipoyl)lysine <=> CoA + Enzyme N6-(S-propyldihydrolipoyl)lysine (R10998, EC 2.3.1.168). Catalysed by 2-oxoisovalerate dehydrogenase E2 component (dihydrolipoyl transacylase): Q9312_03610.
- Enzyme N6-(dihydrolipoyl)lysine => Enzyme N6-(lipoyl)lysine. Enzyme N6-(dihydrolipoyl)lysine + NAD+ <=> Enzyme N6-(lipoyl)lysine + NADH + H+ (R07618, EC 1.8.1.4). Catalysed by dihydrolipoyl dehydrogenase: lpdA (Q9312_06985).
- Propenoyl-CoA => Propanoyl-CoA. Propanoyl-CoA + NADP+ <=> Propenoyl-CoA + NADPH + H+ (R00919, EC 1.3.1.-). Catalysed by acrylyl-CoA reductase (NADPH): Q9312_18335.
- Acetyl-CoA => Malonyl-CoA. ATP + Acetyl-CoA + HCO3- <=> ADP + Orthophosphate + Malonyl-CoA (R00742, EC 6.4.1.2). Catalysed by acetyl-CoA carboxylase, biotin carboxylase subunit: accC (Q9312_13760); acetyl-CoA carboxylase carboxyl transferase subunit alpha: accA (Q9312_16775); acetyl-CoA carboxylase carboxyl transferase subunit beta: accD (Q9312_01975); acetyl-CoA carboxylase biotin carboxyl carrier protein: accB (Q9312_13765).
- Succinate <=> Succinyl-CoA. ATP + Succinate + CoA <=> ADP + Orthophosphate + Succinyl-CoA (R00405, EC 6.2.1.5). Catalysed by succinyl-CoA synthetase alpha subunit: sucD (Q9312_03435); succinyl-CoA synthetase beta subunit: sucC (Q9312_03440).

[Compounds on the reference map, across all species]
Acetyl-CoA; Oxaloacetate; Succinate; Thiamin diphosphate; Malonyl-CoA; Succinyl-CoA; beta-Alanine; Propanoyl-CoA; 2-Oxobutanoate; Glycerone phosphate; Propanoate; (S)-Lactate; 3-Oxopropanoate; (S)-Lactaldehyde; Propanal; Acrylic acid; Methylglyoxal; Propane-1,2-diol; (S)-Methylmalonyl-CoA; Propynoate; Lactoyl-CoA; Propenoyl-CoA; 3-Hydroxypropanoate; (R)-Methylmalonyl-CoA; Methylmalonate; 2-Methylcitrate; beta-Alanyl-CoA; Propanoyl phosphate; (Z)-But-2-ene-1,2,3-tricarboxylate; (2S,3R)-3-Hydroxybutane-1,2,3-tricarboxylate; Hydroxyacetone; 3-Hydroxypropionyl-CoA; Propane-1-ol; Propionyladenylate; 2-Hydroxybutanoic acid; 3-Oxopropionyl-CoA; (S)-Methylmalonate semialdehyde; Enzyme N6-(lipoyl)lysine; Enzyme N6-(dihydrolipoyl)lysine; 2-(alpha-Hydroxypropyl)thiamine diphosphate; Enzyme N6-(S-propyldihydrolipoyl)lysine; 2-Methyl-trans-aconitate

[Modules complete in this genome]
- Methylcitrate cycle (M00982)

[Related pathways]
- Glycolysis / Gluconeogenesis; Citrate cycle (TCA cycle); Glycine, serine and threonine metabolism; Cysteine and methionine metabolism; Valine, leucine and isoleucine degradation; beta-Alanine metabolism; Pyruvate metabolism; C5-Branched dibasic acid metabolism; Pantothenate and CoA biosynthesis
